Organism: Danio rerio

Inferred computationally, by protein orthology, from the curated human pathway; names of forms and residue numbers follow that pathway's proteins.

Steps, following the curated links (steps without a link are placed after those that make their inputs):

Step 1. HSP70 binds to HSP40:nascent protein
Reaction: HSP40:nascent protein + HSP70:ATP → HSP40:HSP70:ATP:nascent protein
Compartment: cytosol
Where:
  HSP40:nascent protein = complex of nascent polypeptide with signal sequence, HSP40s
  HSP40s = any of DNAJA1 dimer, DNAJA2 dimer, DNAJB1 dimer
  DNAJA1 dimer = complex of 2 DNAJA1
  DNAJA2 dimer = complex of 2 dnaja2a
  DNAJB1 dimer = complex of 2 dnajb1a
  HSP70:ATP = complex of HSP70 proteins, ATP
  HSP70 proteins = any of HSPA8, hsp70.2(2-641), Homologues of HSPA1L, hsc70
  Homologues of HSPA1L = any of hspa1b, hsp70l, hsp70.2(1-641), hsp70.1, hsp70.3
  HSP40:HSP70:ATP:nascent protein = complex of nascent polypeptide with signal sequence, HSP70 proteins, HSP40s, ATP
PMID: 24012426, 18215318, 23123194, 23708608, 17544402, 25058147, 9873016, 20072699, 12718535
Followed by: step 2

Step 2. ATP hydrolysis by HSP70
Reaction: HSP40:HSP70:ATP:nascent protein → HSP40:HSP70:ADP:nascent protein + Pi
Compartment: cytosol
Enzyme or catalyst: HSP40:HSP70:ATP:nascent protein, ATP hydrolysis activity (active unit: HSP70 proteins) (EC 3.6.1.3)
Activators (+): HSP40s
Where:
  HSP40:HSP70:ADP:nascent protein = complex of nascent polypeptide with signal sequence, HSP70 proteins, HSP40s, ADP
PMID: 9585559, 18215318, 23123194, 10876246, 16455491, 23708608, 16307916, 20072699, 10318904, 24012426, 12356325, 10194333, 17904512, 18550409, 12718534, 9873016, 25058147, 8151709, 10742174, 12718535, 8626673, 19439666, 17434124
Followed by: step 3

Step 3. STIP1(HOP) binds HSP90 and HSP70:HSP40:nascent protein
Reaction: STIP1 + HSP90 dimer + HSP40:HSP70:ADP:nascent protein → HSP90:STIP1:HSP70:nascent protein + HSP40s
Compartment: cytosol
Where:
  HSP90 dimer = any of HSP90, HSP90-beta dimer
  HSP90 = complex of 2 HSP90AA1 (hsp90aa1.2)
  HSP90-beta dimer = complex of 2 hsp90ab1
  HSP90:STIP1:HSP70:nascent protein = complex of STIP1, HSP90 dimer, HSP70:ADP:nascent protein
  HSP70:ADP:nascent protein = complex of nascent polypeptide with signal sequence, HSP70:ADP
  HSP70:ADP = complex of HSP70 proteins, ADP
PMID: 22011577, 12161444, 25407331, 21700222, 14627198, 19866486, 16452615, 22227520, 10786835
Followed by: step 4

Step 4. ATP binding to HSP90 triggers conformation change
Reaction: HSP90:STIP1:HSP70:nascent protein + ATP → HSP90:ATP:STIP1:HSP70:nascent protein
Compartment: cytosol
Where:
  HSP90:ATP:STIP1:HSP70:nascent protein = complex of STIP1, HSP90 dimer:ATP:nascent protein, HSP70:ADP
  HSP90 dimer:ATP:nascent protein = complex of HSP90 dimer, nascent polypeptide with signal sequence, ATP
PMID: 9295332, 21183720, 22318716, 21700222, 10944121, 9230303, 23806880, 12667448, 11050175, 25407331, 9817749, 15039704, 9108479, 21414251, 21840346, 16625188, 18511558, 16756493
Followed by: step 5

Step 5. FKBP4 binds HSP90:ATP:STIP1:HSP70:nascent protein
Reaction: HSP90:ATP:STIP1:HSP70:nascent protein + FKBP4(2-459) → HSP90:ATP:FKBP4:STIP1:HSP70:nascent protein
Compartment: cytosol
Where:
  HSP90:ATP:FKBP4:STIP1:HSP70:nascent protein = complex of HSP90:ATP:STIP1:HSP70:nascent protein, FKBP4(2-459)
PMID: 15159550, 18635947, 2477715, 12871165, 1696686, 15381148, 1577799, 9183567, 27462449, 1518826, 21170051, 7892243
Followed by: step 6

Step 6. p23 (PTGES3) binds HSP90:ATP:FKBP4:nascent protein
Reaction: HSP90:ATP:FKBP4:STIP1:HSP70:nascent protein + 2 ptges3a → STIP1 + HSP90:ATP:FKBP4:PTGES3:nascent protein: + HSP70:ATP
Compartment: cytosol
Where:
  HSP90:ATP:FKBP4:PTGES3:nascent protein: = complex of 2 ptges3a, HSP90 dimer:ATP:nascent protein, FKBP4(2-459)
PMID: 16403413, 21183720, 27462449
Followed by: step 9, step 7, step 8

Step 7. NR3C1 ligands bind NR3C1 (in the HSP90 chaperone complex)
Reaction: HSP90:ATP:FKBP4:PTGES3:NR3C1 [cytosol] + NR3C1 ligands [nucleoplasm] → HSP90:ATP:FKBP4:PTGES3:NR3C1:NR3C1 ligands [cytosol]
Activators (+): HSP90:ATP:FKBP4:PTGES3:NR3C1:NR3C1 agonists [cytosol]
Where:
  HSP90:ATP:FKBP4:PTGES3:NR3C1 = complex of HSP90 dimer, 2 ptges3a, FKBP4(2-459), NR3C1, ATP
  NR3C1 ligands = any of CORT, CORST
  CORT = cortisol
  CORST = corticosterone
  HSP90:ATP:FKBP4:PTGES3:NR3C1:NR3C1 ligands = complex of HSP90 dimer, NR3C1:NR3C1 ligands, 2 ptges3a, FKBP4(2-459), ATP
  NR3C1:NR3C1 ligands = complex of NR3C1 ligands, NR3C1
  HSP90:ATP:FKBP4:PTGES3:NR3C1:NR3C1 agonists = complex of HSP90 dimer, 2 ptges3a, FKBP4(2-459), NR3C1:NR3C1 agonists, ATP
  NR3C1:NR3C1 agonists = complex of NR3C1, NR3C1 agonists
  NR3C1 agonists = any of budesonide, RPR-251526, cortisol, DEXA, DFBA, CCI-18781, prednisone, Kenalog®, Zilretta®, desoximetasone, diflorasone diacetate, flunisolide, fluocinolone acetonide, fluocinonide, fluorometholone, methylprednisolone, mometasone, beclometasone, betamethasone, PREDL, clobetasol propionate, deflazacort, rimexolone
  budesonide = budesonide [Guide to Pharmacology:7434]
  RPR-251526 = ciclesonide [Guide to Pharmacology:7469]
  cortisol = cortisol [Guide to Pharmacology:2868]
  DEXA = dexamethasone [Guide to Pharmacology:2768]
  DFBA = difluprednate [Guide to Pharmacology:7474]
  CCI-18781 = fluticasone propionate [Guide to Pharmacology:7080]
  prednisone = prednisone [Guide to Pharmacology:7096]
  Kenalog® = triamcinolone [Guide to Pharmacology:2870]
  Zilretta® = triamcinolone acetonide [Guide to Pharmacology:2867]
  desoximetasone = desoximetasone [Guide to Pharmacology:7067]
  diflorasone diacetate = diflorasone diacetate [Guide to Pharmacology:7068]
  flunisolide = flunisolide [Guide to Pharmacology:7076]
  fluocinolone acetonide = fluocinolone acetonide [Guide to Pharmacology:7077]
  fluocinonide = fluocinonide [Guide to Pharmacology:7078]
  fluorometholone = fluorometholone [Guide to Pharmacology:7079]
  methylprednisolone = methylprednisolone [Guide to Pharmacology:7088]
  mometasone = mometasone [Guide to Pharmacology:9029]
  beclometasone = beclometasone [Guide to Pharmacology:7059]
  betamethasone = betamethasone [Guide to Pharmacology:7061]
  PREDL = prednisolone [Guide to Pharmacology:2866]
  clobetasol propionate = clobetasol propionate [Guide to Pharmacology:7062]
  deflazacort = deflazacort [Guide to Pharmacology:9477]
  rimexolone = rimexolone [Guide to Pharmacology:7099]
PMID: 12151000, 22535964, 11812147, 15583024, 10469641, 10675319, 22433123, 18515355, 9600906, 21414251, 20515451, 20006655, 15298886, 22312471, 10551779, 16061183, 9620806, 27113851, 16756493
Followed by: step 11

Step 8. NR3C2 ligands bind NR3C2 (in the HSP90 chaperone complex)
Reaction: MR ligands + HSP90:ATP:FKBP4:PTGES3:NR3C2 → HSP90:ATP:FKBP4:PTGES3:NR3C2:NR3C2 ligands
Compartment: cytosol
Where:
  MR ligands = any of ALDO, CORT, 11DCORST
  ALDO = aldosterone
  11DCORST = 11-deoxycorticosterone
  HSP90:ATP:FKBP4:PTGES3:NR3C2 = complex of HSP90 dimer, 2 ptges3a, NR3C2, FKBP4(2-459), ATP
  HSP90:ATP:FKBP4:PTGES3:NR3C2:NR3C2 ligands = complex of HSP90 dimer, 2 ptges3a, FKBP4(2-459), NR3C2:NR3C2 ligands, ATP
  NR3C2:NR3C2 ligands = complex of NR3C2, MR ligands
PMID: 12151000, 22535964, 11812147, 15583024, 10469641, 10675319, 22433123, 18515355, 9600906, 21414251, 20515451, 20006655, 15298886, 22312471, 10551779, 16061183, 9620806, 27113851, 16756493
Followed by: step 11

Step 9. P4 bind PGR (in the HSP90 chaperone complex)
Reaction: HSP90:ATP:FKBP4:PTGES3:PGR + P4 → HSP90:ATP:FKBP4:PTGES3:PGR:P4
Compartment: cytosol
Where:
  HSP90:ATP:FKBP4:PTGES3:PGR = complex of HSP90 dimer, 2 ptges3a, FKBP4(2-459), ATP, PGR
  P4 = progesterone
  HSP90:ATP:FKBP4:PTGES3:PGR:P4 = complex of HSP90 dimer, PGR:P4, 2 ptges3a, FKBP4(2-459), ATP
  PGR:P4 = complex of P4, PGR
PMID: 12151000, 22535964, 11812147, 15583024, 10469641, 10675319, 22433123, 18515355, 9600906, 21414251, 20515451, 20006655, 15298886, 22312471, 10551779, 16061183, 9620806, 27113851, 16756493
Followed by: step 11

Step 10. Androgens binds AR (in the HSP90 chaperone complex)
Reaction: HSP90:ATP:FKBP4:PTGES3:AR + Androgens → HSP90:ATP:FKBP4:PTGES3:AR:Androgens
Compartment: cytosol
Where:
  HSP90:ATP:FKBP4:PTGES3:AR = complex of HSP90 dimer, 2 ptges3a, FKBP4(2-459), AR, ATP
  Androgens = any of DHTEST, TEST, 6-Dehydrotestosterone, ANDST
  DHTEST = 17beta-hydroxy-5alpha-androstan-3-one
  TEST = testosterone
  ANDST = androst-4-ene-3,17-dione
  HSP90:ATP:FKBP4:PTGES3:AR:Androgens = complex of HSP90 dimer, 2 ptges3a, FKBP4(2-459), AR:Androgens, Androgens, ATP
  AR:Androgens = complex of AR, Androgens
PMID: 12151000, 22535964, 11812147, 15583024, 10469641, 10675319, 22433123, 18515355, 9600906, 21414251, 20515451, 20006655, 15298886, 22312471, 10551779, 16061183, 9620806, 27113851, 16756493
Follows, from another pathway: DHA isomerizes to 4-Androstene3,17-dione; CYP17A1 cleaves 17aHPROG to ANDST; HSD17B3-like proteins reducde ANDST to TEST; SRD5A1 dehydrogenates TEST to DHTEST; SRD5A2 dehydrogenates TEST to DHTEST; SRD5A3 dehydrogenates TEST to DHTEST
Followed by: step 11

Step 11. HSP90:ATP:p23:FKBP52:SHR:SH translocates to the nucleus
Reaction: HSP90:ATP:FKBP4:PTGES3:AR:Androgens [cytosol] + HSP90:ATP:FKBP4:PTGES3:NR3C2:NR3C2 ligands [cytosol] + HSP90:ATP:FKBP4:PTGES3:PGR:P4 [cytosol] + HSP90:ATP:FKBP4:PTGES3:NR3C1:NR3C1 ligands [cytosol] → HSP90:ATP:PTGES3:FKBP52:AR:Androgens [nucleoplasm] + HSP90:ATP:PTGES3:FKBP52:NR3C2:NR3C2 ligands [nucleoplasm] + HSP90:ATP:PTGES3:FKBP52:NR3C1:NR3C1 ligands [nucleoplasm] + HSP90:ATP:PTGES3:FKBP52:PGR:P4 [nucleoplasm]
Where:
  HSP90:ATP:PTGES3:FKBP52:AR:Androgens = complex of AR:androgens, HSP90:HSP90, FKBP4(2-459), 2 ptges3a, ATP
  AR:androgens = complex of Androgen, AR
  Androgen = any of DHTEST, TEST, androst-4-en-3,17-dione, 6-Dehydrotestosterone
  androst-4-en-3,17-dione = androst-4-ene-3,17-dione
  HSP90:HSP90 = any of HSP90, HSP90-beta dimer
  HSP90:ATP:PTGES3:FKBP52:NR3C2:NR3C2 ligands = complex of HSP90:HSP90, FKBP4(2-459), 2 ptges3a, NR3C2:NR3C2 ligands, ATP
  HSP90:ATP:PTGES3:FKBP52:NR3C1:NR3C1 ligands = complex of HSP90:HSP90, NR3C1:NR3C1 ligands, FKBP4(2-459), 2 ptges3a, ATP
  HSP90:ATP:PTGES3:FKBP52:PGR:P4 = complex of HSP90:HSP90, FKBP4(2-459), 2 ptges3a, PGR:P4, ATP
PMID: 12427021, 15004228, 15591061, 15381148, 15485845, 3123217, 20038533, 11751894, 18001136, 8584032, 19581287
Followed by: step 12

Step 12. ATP hydrolysis by HSP90
Reaction: H2O + HSP90 complexes → HSP90:HSP90 + ADP + FKBP4(2-459) + SHR:SH + Pi + 2 ptges3a
Compartment: nucleoplasm
Enzyme or catalyst: HSP90 complexes, ATP hydrolysis activity (EC 3.6.1.3)
Activators (+): SH [cytosol]
Where:
  HSP90 complexes = any of HSP90:ATP:PTGES3:FKBP52:NR3C1:NR3C1 ligands, HSP90:ATP:PTGES3:FKBP52:AR:Androgens, HSP90:ATP:PTGES3:FKBP52:NR3C2:NR3C2 ligands, HSP90:ATP:PTGES3:FKBP52:PGR:P4
  SHR:SH = any of NR3C2:NR3C2 ligands, AR:androgens, PGR:P4, NR3C1:NR3C1 ligands
  SH = any of P4, DHTEST, TEST, CORT, MR ligands
PMID: 25407331, 22318716, 15039704, 19032597, 11812147, 21700222, 21840346, 10944121, 16625188, 12667448, 11050175, 18400751

Step 13. NR3C2 binds fludrocortisone
Reaction: Florinef® + HSP90:ATP:FKBP4:PTGES3:NR3C2 → NR3C2:fludrocortisone
Compartment: cytosol
Where:
  Florinef® = fludrocortisone [Guide to Pharmacology:2873]
  NR3C2:fludrocortisone = complex of Florinef®, HSP90:ATP:FKBP4:PTGES3:NR3C2
PMID: 28083797, 24503135, 30105362, 17101713, 8157723, 8282004

Step 14. NR3C2 binds NR3C2 antagonists
Reaction: NR3C2 antagonists + HSP90:ATP:FKBP4:PTGES3:NR3C2 → NR3C2:NR3C2 antagonists
Compartment: cytosol
Where:
  NR3C2 antagonists = any of SC-66110, spiractin, ZK30595, nimodipine, finerenone, esaxerenone, apararenone
  SC-66110 = eplerenone [Guide to Pharmacology:2876]
  spiractin = spironolactone [Guide to Pharmacology:2875]
  ZK30595 = drospirenone [Guide to Pharmacology:2874]
  nimodipine = nimodipine [Guide to Pharmacology:2523]
  finerenone = Finerenone [ChemSpider:28669387]
  esaxerenone = Esaxerenone [ChemSpider:28666733]
  apararenone = Apararenone [ChemSpider:28663572]
  NR3C2:NR3C2 antagonists = complex of NR3C2 antagonists, HSP90:ATP:FKBP4:PTGES3:NR3C2
PMID: 1493716, 28634268, 13486053, 18250364, 26083526, 26203193, 32114686, 26073023, 24992570, 22791416, 8282004

Step 15. PGR binds PGR antagonists
Reaction: HSP90:ATP:FKBP4:PTGES3:PGR + PGR antagonists → PGR:PGR antagonists
Compartment: cytosol
Where:
  PGR antagonists = any of mifepristone, VA2914
  mifepristone = mifepristone [Guide to Pharmacology:2805]
  VA2914 = ulipristal acetate [Guide to Pharmacology:7460]
  PGR:PGR antagonists = complex of HSP90:ATP:FKBP4:PTGES3:PGR, PGR antagonists
PMID: 12781197, 18243712

Step 16. PGR binds PGR agonists
Reaction: PGR agonists + HSP90:ATP:FKBP4:PTGES3:PGR → PGR:PGR agonists
Compartment: cytosol
Where:
  PGR agonists = any of dydrogesterone, l-norgestrel, Noriday®, MPA
  dydrogesterone = dydrogesterone [Guide to Pharmacology:2878]
  l-norgestrel = levonorgestrel [Guide to Pharmacology:2881]
  Noriday® = norethisterone [Guide to Pharmacology:2880]
  MPA = medroxyprogesterone [Guide to Pharmacology:2879]
  PGR:PGR agonists = complex of PGR agonists, HSP90:ATP:FKBP4:PTGES3:PGR
PMID: 9464361, 9667968, 14670641, 21376746, 6645495, 16112947, 9464360

Step 17. NR3C1 binds NR3C1 agonists
Reaction: HSP90:ATP:FKBP4:PTGES3:NR3C1 + NR3C1 agonists → HSP90:ATP:FKBP4:PTGES3:NR3C1:NR3C1 agonists
Compartment: cytosol
PMID: 10747884, 8282004

Step 18. AR binds AR antagonists
Reaction: HSP90:ATP:FKBP4:PTGES3:AR + AR antagonists → HSP90:ATP:FKBP4:PTGES3:AR:AR antagonists
Compartment: cytosol
Where:
  AR antagonists = any of bicalutamide, mifepristone, cyproterone acetate, flutamide, nilutamide, enzalutamide, apalutamide, darolutamide, clascoterone
  bicalutamide = bicalutamide [Guide to Pharmacology:2863]
  cyproterone acetate = cyproterone acetate [Guide to Pharmacology:2865]
  flutamide = flutamide [Guide to Pharmacology:6943]
  nilutamide = nilutamide [Guide to Pharmacology:2864]
  enzalutamide = enzalutamide [Guide to Pharmacology:6812]
  apalutamide = apalutamide [Guide to Pharmacology:9043]
  darolutamide = darolutamide [Guide to Pharmacology:10439]
  clascoterone = clascoterone [Guide to Pharmacology:11215]
  HSP90:ATP:FKBP4:PTGES3:AR:AR antagonists = complex of HSP90 dimer, AR:AR antagonists, 2 ptges3a, FKBP4(2-459), ATP
  AR:AR antagonists = complex of AR antagonists, AR
PMID: 19359544, 22266222, 8560673, 17804755, 31141847, 32320027, 30197098, 26313416

Step 19. AR binds AR agonists
Reaction: HSP90:ATP:FKBP4:PTGES3:AR + AR agonists → HSP90:ATP:FKBP4:PTGES3:AR:AR agonists
Compartment: cytosol
Where:
  AR agonists = any of methyltestosterone, nandrolone, danazol, oxandrolone, stanozolol, testosterone propionate, fluoxymesterone, dromostanolone propionate, nandrolone decanoate, oxymetholone, testosterone undecanoate, testosterone cypionate
  methyltestosterone = methyltestosterone [Guide to Pharmacology:6945]
  nandrolone = nandrolone [Guide to Pharmacology:6949]
  danazol = danazol [Guide to Pharmacology:6942]
  oxandrolone = oxandrolone [Guide to Pharmacology:7092]
  stanozolol = stanozolol [Guide to Pharmacology:10369]
  testosterone propionate = testosterone propionate [Guide to Pharmacology:7100]
  fluoxymesterone = fluoxymesterone [Guide to Pharmacology:2861]
  dromostanolone propionate = dromostanolone propionate [Guide to Pharmacology:6947]
  nandrolone decanoate = nandrolone decanoate [PubChem Compound:9677]
  oxymetholone = oxymetholone [PubChem Compound:5281034]
  HSP90:ATP:FKBP4:PTGES3:AR:AR agonists = complex of HSP90 dimer, AR:AR agonists, 2 ptges3a, FKBP4(2-459), ATP
  AR:AR agonists = complex of AR agonists, AR
PMID: 21796517, 31110491, 17591767, 27663436, 32982970, 32448030, 32016915, 28301631, 6891012, 21158691, 11701661, 28919297, 18514731, 31826031, 31731497, 18500378, 18254226, 11589254, 32544881, 28755533

Genes (19): ar, dnaja1, dnaja2a, dnajb1a, fkbp4, hsc70, hsp70.1, hsp70.2, hsp70.3, hsp70l, hsp90aa1.2, hsp90ab1, hspa1b, hspa8, nr3c1, nr3c2, pgr, ptges3a, stip1

Name of the pathway: HSP90 chaperone cycle for SHRs
Reactome R-DRE-3371497; GO: cellular response to steroid hormone stimulus (GO:0071383)

Part of: Cellular responses to stress

PMID: 10935541, 18406276, 20837101, 22955504, 12161444, 16388893, 21170051, 23806880, 7495692, 17446698, 17464358, 10076994, 11809754, 10770489, 10918302, 20006655, 1612132, 9950689